Organism: Lihuaxuella thermophila. Proteins placed by automatic annotation (unreviewed entries).

Member: glycerol-3-phosphate dehydrogenase [NAD(P)(+)] (EC 1.1.1.94); glycerol-3-phosphate dehydrogenase (NAD(+)) (EC 1.1.1.8). Genes: gpsA (SAMN05444955_10849, A0A1H8F7J2)
  sn-glycerol 3-phosphate + NAD(+) = dihydroxyacetone phosphate + NADH + H(+) [RHEA:11092]
  sn-glycerol 3-phosphate + NADP(+) = dihydroxyacetone phosphate + NADPH + H(+) [RHEA:11096]
Member: heptaprenylglyceryl phosphate synthase (EC 2.5.1.n9). Genes: pcrB (SAMN05444955_103129, A0A1H8CA88)
  sn-glycerol 1-phosphate + all-trans-heptaprenyl diphosphate = 3-heptaprenyl-sn-glycero-1-phosphate + diphosphate [RHEA:33495]

Pathway: glycerophospholipid metabolism (membrane lipid metabolism) in Lihuaxuella thermophila.
